A KEGG organism pathway
Organism: Streptomyces paludis (Prokaryotes > Bacteria > Actinomycetota > Streptomyces)
Derived from the reference map by orthology, which does not show that the pathway is active here.
Only part of this genome's gene assignments is listed here.

[Reactions]
  L-Selenocysteine => L-Alanine + Hydrogen selenide. L-Selenocysteine + Reduced acceptor <=> Hydrogen selenide + L-Alanine + Acceptor (R03599, EC 4.4.1.16). Catalysed by cysteine desulfurase / selenocysteine lyase: DVK44_05565, DVK44_33500.
  Selenate => Adenylyl selenate. ATP + Selenate <=> Diphosphate + Adenylyl selenate (R04929, EC 2.7.7.4). Catalysed by sulfate adenylyltransferase subunit 1: DVK44_28700; sulfate adenylyltransferase subunit 2: DVK44_28705.
  Se-Methyl-L-selenocysteine => Methaneselenol. Se-Methyl-L-selenocysteine + H2O <=> Pyruvate + Ammonia + Methaneselenol (R09366, EC 4.4.1.1). Catalysed by cystathionine gamma-lyase: DVK44_15345.
  L-Selenocysteine => L-Selenocystathionine. O-Phosphorylhomoserine + L-Selenocysteine <=> L-Selenocystathionine + Orthophosphate (R04944, EC 2.5.1.48). Catalysed by cystathionine gamma-synthase: DVK44_22535.
  Selenohomocysteine => L-Selenomethionine. Selenohomocysteine + 5-Methyltetrahydropteroyltri-L-glutamate <=> L-Selenomethionine + Tetrahydropteroyltri-L-glutamate (R09365, EC 2.1.1.13, 2.1.1.14). Catalysed by 5-methyltetrahydrofolate--homocysteine methyltransferase: metH (DVK44_04210); 5-methyltetrahydropteroyltriglutamate--homocysteine methyltransferase: DVK44_28005.
  L-Selenomethionine => Methaneselenol. L-Selenomethionine + H2O <=> Methaneselenol + Ammonia + 2-Oxobutanoate (R04770, EC 4.4.1.1). Catalysed by cystathionine gamma-lyase: DVK44_15345.
  L-Selenomethionine => Selenomethionyl-tRNA(Met). ATP + L-Selenomethionine + tRNA(Met) <=> AMP + Diphosphate + Selenomethionyl-tRNA(Met) (R04773, EC 6.1.1.10). Catalysed by methionyl-tRNA synthetase: DVK44_14825.
  L-Selenocysteine => L-Selenocystathionine. O-Succinyl-L-homoserine + L-Selenocysteine <=> L-Selenocystathionine + Succinate (R04946, EC 2.5.1.48). Catalysed by cystathionine gamma-synthase: DVK44_22535.
  Selenite => Hydrogen selenide. Hydrogen selenide + 3 NADP+ + 3 H2O <=> Selenite + 3 NADPH + 5 H+ (R03596, EC 1.8.1.9). Catalysed by thioredoxin reductase (NADPH): trxB (DVK44_15515).
  Methylselenic acid => Methaneselenol. 2 NADPH + 2 H+ + Methylselenic acid <=> 2 NADP+ + 2 H2O + Methaneselenol (R09372, EC 1.8.1.9). Catalysed by thioredoxin reductase (NADPH): trxB.

Name of this pathway: Selenocompound metabolism - Streptomyces paludis
KEGG pathway spad00450
Class: Metabolism > Metabolism of other amino acids
